# Galactose metabolism - Marinomonas mediterranea
KEGG pathway mme00052
Organism: Marinomonas mediterranea (Prokaryotes > Bacteria > other Gammaproteobacteria > Marinomonas)
Genes are placed on KEGG's reference pathway by orthology. The organism may not use every step.
Only part of this genome's gene assignments is listed here.
Class: Metabolism > Carbohydrate metabolism

Reactions
* alpha-D-Glucose <=> alpha-D-Glucose 6-phosphate. ATP + alpha-D-Glucose <=> ADP + alpha-D-Glucose 6-phosphate (R01786, EC 2.7.1.2). Catalysed by glucokinase: Marme_1040.
* D-Glucose 1-phosphate <=> alpha-D-Glucose 6-phosphate (R00959, EC 5.4.2.2). Catalysed by phosphoglucomutase: Marme_2045.
